Galactose metabolism in Mangrovimonas spongiae

Class: Carbohydrate metabolism. Proteins placed by automatic annotation (unreviewed entries).

Member: UDP-glucose--hexose-1-phosphate uridylyltransferase (EC 2.7.7.12). Genes: EJA19_03200 (A0A3R9MBK4)
  alpha-D-galactose 1-phosphate + UDP-alpha-D-glucose = alpha-D-glucose 1-phosphate + UDP-alpha-D-galactose [RHEA:13989]
Member: UDP-glucose 4-epimerase (EC 5.1.3.2). Genes: galE (EJA19_08280, A0A3R9M8P4)
  UDP-alpha-D-glucose = UDP-alpha-D-galactose [RHEA:22168]
